Organism: Alkalibacterium subtropicum. Proteins placed by automatic annotation (unreviewed entries).

Sub-pathway: (R)-lactate from methylglyoxal
Step 2 of 2: hydroxyacylglutathione hydrolase (EC 3.1.2.6). Genes: gloB (SAMN04488102_10850, A0A1I1JMG5)
  an S-(2-hydroxyacyl)glutathione + H2O = a 2-hydroxy carboxylate + glutathione + H(+) [RHEA:21864]

Not placed at a step:
Other members. Genes: SAMN04488102_104195 (A0A1I1I0Y5)

Pathway: methylglyoxal degradation (secondary metabolite metabolism) in Alkalibacterium subtropicum.
